One subsystem of EMBL GEMs Mariniradius saccharolyticus AK6, a genome-scale metabolic model of Mariniradius saccharolyticus AK6: 4 reactions and 2 genes.
The model file names no subsystems; reactions are grouped by the subsystem or pathway that their identifiers have in BiGG, VMH, KEGG or MetaCyc, so a group may be only a fragment of its pathway.

- 3 H+ + Malonyl-[acyl-carrier protein] + 2 NADPH + Octadecanoyl-ACP (n-C18:0ACP) -> Acyl carrier protein + CO2 + H2O + 2 NADP+ + Eicosanoyl-ACP (n-C20:0) in the cytosol. Fatty acid biosynthesis (n-C20:0), no gene assigned.
- Acetyl-CoA + 23 H+ + 8 Malonyl-CoA + 16 NADPH -> 8 CO2 + 9 CoA + 7 H2O + 16 NADP+ + Octadecanoate (n-C18:0) in the cytosol. B-ketoacyl synthetase (octadecanoate) (EC 2.3.1.41), encoded by WP_008628847.1 and WP_008629502.1.
- Acetyl-CoA + 22 H+ + 8 Malonyl-CoA + 15 NADPH -> 8 CO2 + 9 CoA + 7 H2O + 15 NADP+ + Octadecenoate (n-C18:1) in the cytosol. B-ketoacyl synthetase (n-C18:1), encoded by WP_008628847.1 and WP_008629502.1.
- Acetyl-CoA + 19 H+ + 7 Malonyl-CoA + 13 NADPH -> 7 CO2 + 8 CoA + 6 H2O + Hexadecenoate (n-C16:1) + 13 NADP+ in the cytosol. B-ketoacyl synthetase (n-C16:1), encoded by WP_008628847.1 and WP_008629502.1.

Subsystem: Fatty acid synthesis